MapMan bin: RNA biosynthesis > DNA-dependent RNA polymerase (Pol) complexes > Pol I-V shared regulatory components > subunit 10
Species: Saccharum spontaneum
Database: MapMan bin assignment (PLAZA 5.0)
Identifier: 15.1.6.8
Parent bin: RNA biosynthesis > DNA-dependent RNA polymerase (Pol) complexes > Pol I-V shared regulatory components

Genes assigned to this bin (3):
- Sspon.07G0019570-2B
- Sspon.07G0019570-4D
- Sspon.07G0034470-1C
